Protein lipoylation via endogenous pathway in Phocaeicola plebeius

Class: Protein modification. Proteins placed by automatic annotation (unreviewed entries).

Sub-pathway: protein N(6)-(lipoyl)lysine from octanoyl-[acyl-carrier-protein]
Step 1 of 2: lipoyl(octanoyl) transferase (EC 2.3.1.181). Genes: lipB (DXD04_14530, A0A3E4MRC9)
  octanoyl-[ACP] + L-lysyl-[protein] = N(6)-octanoyl-L-lysyl-[protein] + holo-[ACP] + H(+) [RHEA:17665]
Step 2 of 2: lipoyl synthase (EC 2.8.1.8). Genes: lipA (DXD04_08375, A0A3E4N344)
  [[Fe-S] cluster scaffold protein carrying a second [4Fe-4S](2+) cluster] + N(6)-octanoyl-L-lysyl-[protein] + 2 oxidized [2Fe-2S]-[ferredoxin] + 2 S-adenosyl-L-methionine + 4 H(+) = [[Fe-S] cluster scaffold protein] + N(6)-[(R)-dihydrolipoyl]-L-lysyl-[protein] + 4 Fe(3+) + 2 hydrogen sulfide + 2 5'-deoxyadenosine + 2 L-methionine + 2 reduced [2Fe-2S]-[ferredoxin] [RHEA:16585]
